One subsystem of Aliivibrio_finisterrensis_MAG_02__testmultiplegenomes_RAST_fbamodel_SEED_model (TheMEMOLab/SalmonMicrobialGenomeAtlas_SMGA), a genome-scale metabolic model of Aliivibrio finisterrensis: 3 reactions and 9 genes.
The model file names no subsystems; reactions are grouped by the subsystem or pathway that their identifiers have in BiGG, VMH, KEGG or MetaCyc, so a group may be only a fragment of its pathway.

reaction | equation | compartment | EC | gene rule | PMID
ATP:glycerol 3-phosphotransferase | ATP + Glycerol => ADP + H+ + Glycerol-3-phosphate | cytosol_0 | 2.7.1.30 | Aliivibrio_finisterrensis_MAG_02__testmultiplegenomes.RAST.CDS.3939 or Aliivibrio_finisterrensis_MAG_02__testmultiplegenomes.RAST.CDS.1624 | -
Glycerol:NAD+ oxidoreductase | NAD + Glycerol <=> NADH + H+ + D-Glyceraldehyde | cytosol_0 | 1.1.1.-, 1.1.1.1, 1.1.1.21 | Aliivibrio_finisterrensis_MAG_02__testmultiplegenomes.RAST.CDS.1814 or Aliivibrio_finisterrensis_MAG_02__testmultiplegenomes.RAST.CDS.5217 or Aliivibrio_finisterrensis_MAG_02__testmultiplegenomes.RAST.CDS.217 or Aliivibrio_finisterrensis_MAG_02__testmultiplegenomes.RAST.CDS.2194 | -
D-Glyceraldehyde:NAD+ oxidoreductase | H2O + NAD + D-Glyceraldehyde => NADH + 2 H+ + Glycerate | cytosol_0 | 1.2.1.3 | Aliivibrio_finisterrensis_MAG_02__testmultiplegenomes.RAST.CDS.2253 or Aliivibrio_finisterrensis_MAG_02__testmultiplegenomes.RAST.CDS.951 or Aliivibrio_finisterrensis_MAG_02__testmultiplegenomes.RAST.CDS.952 | -

Genes: Aliivibrio_finisterrensis_MAG_02__testmultiplegenomes.RAST.CDS.3939, Aliivibrio_finisterrensis_MAG_02__testmultiplegenomes.RAST.CDS.1624, Aliivibrio_finisterrensis_MAG_02__testmultiplegenomes.RAST.CDS.1814, Aliivibrio_finisterrensis_MAG_02__testmultiplegenomes.RAST.CDS.5217, Aliivibrio_finisterrensis_MAG_02__testmultiplegenomes.RAST.CDS.217, Aliivibrio_finisterrensis_MAG_02__testmultiplegenomes.RAST.CDS.2194, Aliivibrio_finisterrensis_MAG_02__testmultiplegenomes.RAST.CDS.2253, Aliivibrio_finisterrensis_MAG_02__testmultiplegenomes.RAST.CDS.951, Aliivibrio_finisterrensis_MAG_02__testmultiplegenomes.RAST.CDS.952

Subsystem: Glycerolipid metabolism